Organism: Rhodoplanes serenus. Proteins placed by automatic annotation (unreviewed entries).

Sub-pathway: L-tryptophan from chorismate
Step 1 of 5: anthranilate synthase (EC 4.1.3.27). Genes: trpE (RHODGE_RHODGE_04233, A0A3S4DIA6)
  chorismate + L-glutamine = anthranilate + pyruvate + L-glutamate + H(+) [RHEA:21732]
Step 2 of 5: anthranilate phosphoribosyltransferase (EC 2.4.2.18). Genes: trpD (RHODGE_RHODGE_04242, A0A3S4CK00)
  N-(5-phospho-beta-D-ribosyl)anthranilate + diphosphate = 5-phospho-alpha-D-ribose 1-diphosphate + anthranilate [RHEA:11768]
Step 3 of 5: phosphoribosylanthranilate isomerase (EC 5.3.1.24). Genes: trpF (RHODGE_RHODGE_01195, A0A447CS73)
  N-(5-phospho-beta-D-ribosyl)anthranilate = 1-(2-carboxyphenylamino)-1-deoxy-D-ribulose 5-phosphate [RHEA:21540]
Step 4 of 5: indole-3-glycerol-phosphate synthase (EC 4.1.1.48). Genes: trpC (RHODGE_RHODGE_04243, A0A447D0I3)
  1-(2-carboxyphenylamino)-1-deoxy-D-ribulose 5-phosphate + H(+) = (1S,2R)-1-C-(indol-3-yl)glycerol 3-phosphate + CO2 + H2O [RHEA:23476]
Step 5 of 5: tryptophan synthase (EC 4.2.1.20). Genes: trpA (RHODGE_RHODGE_01198, A0A3S4FBE9), trpB_1 (RHODGE_RHODGE_00747, A0A447CQZ3), trpB_2 (RHODGE_RHODGE_01196, A0A447CS60)
  (1S,2R)-1-C-(indol-3-yl)glycerol 3-phosphate + L-serine = D-glyceraldehyde 3-phosphate + L-tryptophan + H2O [RHEA:10532]

Pathway: L-tryptophan biosynthesis (amino-acid biosynthesis) in Rhodoplanes serenus.
